Organism: Citrobacter amalonaticus Y19
Category: Metabolite Pathway / Metabolic
Propagated by homology from SMP0002090

## Description
Methylglyoxal, also known as pyruvaldehyde, is a cytotoxic compound derived from pyruvic acid. In E. coli, there are at least eight pathways that are responsible for the detoxification of methylglyoxal. The first reaction in this pathway is the reduction of pyruvaldehyde to (S)-lactaldehyde, along with the cofactor NADH, catalyzed by 2,5-diketo-D-gluconic acid reductase subunits A and B. Following this, (S)-lactaldehyde is dehydrogenated into L-lactic acid by the lactaldehyde dehydrogenase enzyme, also using NAD as a cofactor. Finally, L-lactic acid is converted to pyruvic acid by L-lactate dehydrogenase in a reaction involving the reduction of an electron acceptor. Pyruvic acid is then used in glycolysis and pyruvate dehydrogenase pathways.

## Proteins
Reductase; Inosine-5'-monophosphate dehydrogenase; Pyruvate dehydrogenase

## Genes in the diagram
F384_04655, dkgB, gabD, guaB

## Compounds and other labels in the diagram
(S)-lactaldehyde; Gluconic acid; Hydrogen Ion; L-Lactic acid; L-Threonine; NAD; NADH; NADP; NADPH; oxidized electron acceptor; Pyruvaldehyde; Pyruvic acid; Reduced acceptor; Water

Pathway: Methylglyoxal Degradation IV (SMP0532450)